phaeogem Chrysoparadoxa australica: sphingosine and sphingosine-1-phosphate metabolism
Organism: Chrysoparadoxa australica
3 reactions and 27 genes.

reaction | equation | compartment | EC | gene rule | PMID
Palmitate:CoA ligase (AMP-forming) | palmitate + CoA + ATP → palmitoyl-CoA + diphosphate + AMP | cytosol | - | (C_australica_Contig_1544_6_1) or (C_australica_Contig_1609_2_3) or (C_australica_Contig_231_1_1) or (C_australica_Contig_65_34_1) or (C_australica_Contig_999_9_2) or (C_australica_Contig_16486_1_1) or (C_australica_Contig_2979_1_1) or (C_australica_Contig_1712_2_1) or (C_australica_Contig_3710_1_1) or (C_australica_Contig_12965_1_1) or (C_australica_Contig_211_3_1) or (C_australica_Contig_1348_1_5) or (C_australica_Contig_7345_1_1) or (C_australica_Contig_1147_2_6) or (C_australica_Contig_3149_3_1 and C_australica_Contig_2723_1_1 and C_australica_Contig_1147_2_6) or (C_australica_Contig_815_2_2) or (C_australica_Contig_8781_1_1) or (C_australica_Contig_16909_1_1) or (C_australica_Contig_18120_1_1) or (C_australica_Contig_3515_1_1) or (C_australica_Contig_14616_1_1) or (C_australica_Contig_3760_1_1) | -
rxn01411 | sphingosine + ATP → H+ + sphingosine 1-phosphate + ADP | cytosol | - | (C_australica_Contig_505_3_6) or (C_australica_Contig_750_3_1) or (C_australica_Contig_19541_1_1) | -
sphingosine-1-phosphate phosphatase | sphingosine 1-phosphate + H2O → sphingosine + phosphate | cytosol | - | C_australica_Contig_1262_3_1 | -